One subsystem of Gut microbiome atlas model msp_1367, a genome-scale metabolic model of unclassified Anaeroplasmataceae (metagenomic species pangenome msp_1367): 17 reactions.
The model file names no subsystems; reactions are grouped by the subsystem or pathway that their identifiers have in BiGG, VMH, KEGG or MetaCyc, so a group may be only a fragment of its pathway.

reaction | equation | compartment | EC | gene rule | PMID
UDPglucose 4-epimerase | UDP-glucose <-> UDP-galactose | cytosol | 5.1.3.2 | - | -
UDPglucose:alpha-D-galactose-1-phosphate uridylyltransferase | UDP-glucose + D-Galactose 1-phosphate <-> UDP-galactose + Glucose-1-phosphate | cytosol | 2.7.7.12 | - | -
Galactosylglycerol galactohydrolase | H2O + Galactosylglycerol -> Glycerol + Galactose | cytosol | 3.2.1.22 | - | -
ATP:D-galactose 1-phosphotransferase | ATP + Galactose -> ADP + D-Galactose 1-phosphate | cytosol | 2.7.1.6 | - | -
1-alpha-D-Galactosyl-myo-inositol galactohydrolase | H2O + Galactinol -> Galactose + L-Inositol | cytosol | 3.2.1.22 | - | -
Epimelibiose galactohydrolase | H2O + Epimelibiose -> Galactose + D-Mannose | cytosol | 3.2.1.22 | - | -
Melibiitol galactohydrolase | H2O + Melibiitol -> Galactose + Sorbitol | cytosol | 3.2.1.22 | - | -
ATP:D-tagatose-6-phosphate 1-phosphotransferase | ATP + D-Tagatose 6-phosphate -> ADP + D-Tagatose 1,6-biphosphate | cytosol | 2.7.1.11, 2.7.1.144, 2.7.1.145, 2.7.1.56 | - | -
ITP:D-Tagatose 6-phosphate 1-phosphotransferase | ITP + D-Tagatose 6-phosphate <-> IDP + D-Tagatose 1,6-biphosphate | cytosol | 2.7.1.11 | - | -
CTP:D-Tagatose 6-phosphate 1-phosphotransferase | CTP + D-Tagatose 6-phosphate -> CDP + D-Tagatose 1,6-biphosphate | cytosol | 2.7.1.11 | - | -
UTP:D-Tagatose 6-phosphate 1-phosphotransferase | UTP + D-Tagatose 6-phosphate -> UDP + D-Tagatose 1,6-biphosphate | cytosol | 2.7.1.11 | - | -
a-galactosidase (stachyose) | H2O + Stachyose -> Galactose + Melitose | cytosol | 3.2.1.22 | - | -
Raffinose galactohydrolase | H2O + Melitose -> Sucrose + Galactose | cytosol | 3.2.1.22 | - | -
alpha-D-Glucoside glucohydrolase | H2O + Sucrose -> D-Glucose + D-Fructose | cytosol | 3.2.1.20, 3.2.1.26, 3.2.1.48 | - | -
rxn03838 | H2O + Manninotriose -> Galactose + Melibiose | cytosol | 3.2.1.22 | - | -
alpha-D-Glucoside glucohydrolase | H2O + Melibiose -> D-Glucose + Galactose | cytosol | 3.2.1.20, 3.2.1.22 | - | -
Protein-N(pai)-phosphohistidine:sugar N(pai)-phosphotransferase | H+ + LACT + Protein N-pros-phosphohistidine -> Lactose-6-phosphate + Protein histidine | cytosol | 2.7.1.69 | - | -

Subsystem: Galactose metabolism